Organism: Glycine max
Source: MapMan bin assignment (MapMan store resource 533)

Systems (23):
- F6'H1 (feruloyl CoA ortho-hydroxylase 1)
- glyma.05g041200
- glyma.u017400
- LOC100527581 (feruloyl CoA ortho-hydroxylase F6H1-3)
- LOC100775553 (nicotianamine synthase)
- LOC100777556 (feruloyl CoA ortho-hydroxylase F6H1-3)
- LOC100779692 (ferric reduction oxidase 2)
- LOC100790114 (ferric reduction oxidase 2)
- LOC100794250 (nicotianamine synthase-like protein)
- LOC100794343 (ferric reduction oxidase 7, chloroplastic)
- LOC100796460 (ferric reduction oxidase 2)
- LOC100803630 (nicotianamine synthase)
- LOC100803722 (1-aminocyclopropane-1-carboxylate oxidase homolog 11-like)
- LOC100804994 (ferric reduction oxidase 7, chloroplastic)
- LOC100814069 (nicotianamine synthase-like protein)
- LOC100814642 (ferric reduction oxidase 2)
- LOC100816560 (ferric reduction oxidase 8, mitochondrial)
- LOC100817021 (spermidine sinapoyl-CoA acyltransferase)
- LOC100819726 (nicotianamine synthase)
- LOC102659647 (scopoletin 8-hydroxylase)
- LOC102664895 (RING-H2 finger protein ATL56)
- LOC102670430 (RING-H2 finger protein ATL56)
- LOC112998154 (ferric reduction oxidase 4)

Regulation (36):
BHLH57 LOC100808803 LOC100776034 BHLH56 BHLH320 LOC100784271 LOC100791354 LOC100789655 LOC100790993 LOC100783072 BZIP122 LOC100819905 glyma.12g196700 LOC100818281 BZIP121 glyma.19g132600 BHLH59 LOC100803143 LOC100785931 LOC100813088 LOC100787583 LOC100796801 glyma.u018600 LOC100783689 LOC100801742
LOC100803002 glyma.19g132500 LOC100817000 LOC100809240 LOC100782436 LOC100802706 LOC100804250 LOC100776832 LOC100801725 BHLH300 LOC100788858

Metallochaperone activities (23):
LOC100810000, LOC547569, H-1, SFERH-2, MT3, glyma.18g004600, SFERH-4, LOC100306415, LOC547698, SFERH-3, LOC100781581, LOC100783789, glyma.18g180800, FER2-1, LOC100778273, LOC100305622, MET2, LOC115561816, LOC100305854, LOC100799342, glyma.02g230400, glyma.05g095400, LOC100306429

Transport (88):
DMT1, FRD3a, FRD3b, glyma.02g237600, glyma.03g042500, glyma.05g101600, glyma.08g102000, glyma.08g164700, glyma.09g127600, glyma.09g281500, glyma.10g203600, glyma.12g237400, glyma.17g203500, glyma.19g150000, glyma.20g186900, LOC100306175, LOC100527849, LOC100775427, LOC100776339, LOC100776620, LOC100776858, LOC100777590, LOC100779658, LOC100780165, LOC100780730,
LOC100782700, LOC100783643, LOC100783998, LOC100784982, LOC100785643, LOC100785952, LOC100787366, LOC100788354, LOC100789302, LOC100789520, LOC100789917, LOC100790458, LOC100791229, LOC100791307, LOC100791835, LOC100793562, LOC100793585, LOC100794876, LOC100795071, LOC100795669, LOC100796505, LOC100797196, LOC100797490, LOC100797536, LOC100799551,
LOC100799897, LOC100800013, LOC100801036, LOC100802103, LOC100802157, LOC100802561, LOC100803054, LOC100803306, LOC100803410, LOC100803531, LOC100805118, LOC100805457, LOC100805770, LOC100805903, LOC100807031, LOC100807763, LOC100808693, LOC100809496, LOC100810191, LOC100810327, LOC100811575, LOC100811927, LOC100813144, LOC100813172, LOC100814227,
LOC100814953, LOC100815028, LOC100820417, MATE, MATE13, NRAMP1A, NRAMP1B, NRAMP2A, NRAMP3A, NRAMP3B, NRAMP4A, NRAMP4B, YSL1

MapMan bin: Nutrient uptake > transition metal homeostasis
Identifier: 25.4
Parent bin: Nutrient uptake
Child terms with annotated genes: Nutrient uptake > transition metal homeostasis > uptake systems (23); Nutrient uptake > transition metal homeostasis > regulation (36); Nutrient uptake > transition metal homeostasis > metallochaperone activities (23); Nutrient uptake > transition metal homeostasis > transport (88)
